# Protein translocation > nucleus > nucleocytoplasmic transport > nuclear pore complex (NPC) > outer ring > scaffold nucleoporin (SEH1)

Organism: Malus domestica
Source: MapMan bin assignment (PLAZA 5.0)

Genes assigned to this bin (5):
MD06G1103700 MD06G1116200 MD14G1122800 MD14G1133100 MD15G1317600

Identifier: 23.5.1.1.1.7
Parent bin: Protein translocation > nucleus > nucleocytoplasmic transport > nuclear pore complex (NPC) > outer ring
